AMP biosynthesis via de novo pathway in Desulfamplus magnetovallimortis

Class: Purine metabolism. Proteins placed by automatic annotation (unreviewed entries).

Sub-pathway: AMP from IMP
Step 1 of 2: adenylosuccinate synthase (EC 6.3.4.4). Genes: purA (MTBBW1_1290024, A0A1W1H702), purA (MTBBW1_1630018, A0A1W1H967)
  IMP + L-aspartate + GTP = N(6)-(1,2-dicarboxyethyl)-AMP + GDP + phosphate + 2 H(+) [RHEA:15753]
Step 2 of 2: adenylosuccinate lyase (EC 4.3.2.2). Genes: purB (MTBBW1_120016, A0A1W1H677)
  (2S)-2-[5-amino-1-(5-phospho-beta-D-ribosyl)imidazole-4-carboxamido]succinate = 5-amino-1-(5-phospho-beta-D-ribosyl)imidazole-4-carboxamide + fumarate [RHEA:23920]
  N(6)-(1,2-dicarboxyethyl)-AMP = fumarate + AMP [RHEA:16853]
